Isoleucine, leucine, valine biosynthesis in Delftia acidovorans SPH-1

Genome GCF_000018665.1 (Betaproteobacteria); 11 of 11 orthologous groups present.

- IlvA, Threonine deaminase (COG1171; EC 4.3.1.19): DACI_RS00570 (WP_043780198.1, 399 aa), DACI_RS17745 (WP_043783498.1, 325 aa), DACI_RS18075 (WP_012205419.1, 310 aa), DACI_RS28740 (WP_012207482.1, 517 aa), DACI_RS29095 (WP_012207553.1, 320 aa)
- IlvB, Acetolactate synthase large subunit (COG0028; EC 2.2.1.6): DACI_RS04870 (WP_012202891.1, 568 aa), DACI_RS05180 (WP_012202952.1, 565 aa), DACI_RS07755 (WP_264080306.1, 522 aa), DACI_RS09950 (WP_012203917.1, 603 aa), DACI_RS11415 (WP_012204206.1, 575 aa), DACI_RS24590 (WP_012206666.1, 593 aa)
- IlvH, Acetolactate synthase small subunit (COG0440; EC 2.2.1.6): DACI_RS24585 (WP_012206665.1, 163 aa)
- IlvC, Ketol-acid reductoisomerase (COG0059; EC 1.1.1.86): DACI_RS24580 (WP_012206664.1, 338 aa)
- IlvD, Dihydroxyacid dehydratase (COG0129; EC 4.2.1.9): DACI_RS12250 (WP_043781321.1, 625 aa), DACI_RS13820 (WP_043781438.1, 619 aa), DACI_RS15110 (WP_012204853.1, 564 aa), DACI_RS18920 (WP_012205591.1, 608 aa), DACI_RS19610 (WP_012205737.1, 575 aa), DACI_RS29475 (WP_012207628.1, 590 aa)
- LeuA, Isopropylmalate synthase (COG0119; EC 2.3.3.13): DACI_RS14415 (WP_012204723.1, 329 aa), DACI_RS14905 (WP_043781550.1, 317 aa), DACI_RS15745 (WP_012204976.1, 317 aa), DACI_RS24565 (WP_012206661.1, 512 aa), DACI_RS24570 (WP_012206662.1, 563 aa), DACI_RS26755 (WP_012207091.1, 566 aa), DACI_RS30125 (WP_012207761.1, 313 aa)
- LeuC, 3-isopropylmalate dehydratase large subunit (COG0065; EC 4.2.1.33): DACI_RS26455 (WP_034396655.1, 473 aa)
- LeuD, 3-isopropylmalate dehydratase small subunit (COG0066; EC 4.2.1.33): DACI_RS26465 (WP_012207036.1, 217 aa)
- IlvE, Branched-chain amino acid aminotransferase (COG0115; EC 2.6.1.42): DACI_RS01585 (WP_012202255.1, 312 aa), DACI_RS05050 (WP_043783180.1, 268 aa), DACI_RS09100 (WP_043781037.1, 211 aa)
- AspB, Alanine aminotransferase (COG0436; EC 2.6.1.2): DACI_RS12325 (WP_012204384.1, 394 aa), DACI_RS17820 (WP_012205370.1, 388 aa), DACI_RS18235 (WP_012205451.1, 401 aa), DACI_RS19625 (WP_012205739.1, 531 aa), DACI_RS26380 (WP_012207019.1, 411 aa), DACI_RS29165 (WP_012207566.1, 423 aa)
- TyrB, Aromatic amino acid transferase (COG1448; EC 2.6.1.57): DACI_RS10865 (WP_012204094.1, 401 aa), DACI_RS20080 (WP_012205827.1, 398 aa)
